EMBL GEMs Anaeroarcus burkinensis DSM 6283: 4 hydroxyphenylacetate catabolism
Organism: Anaeroarcus burkinensis DSM 6283
3 reactions and 3 genes.
The model file names no subsystems; reactions are grouped by the subsystem or pathway that their identifiers have in BiGG, VMH, KEGG or MetaCyc, so a group may be only a fragment of its pathway.

reaction | equation | compartment | EC | gene rule | PMID
DHPDO: 3 4 dihydroxyphenylacetate 2 3 dioxygenase | O2 + 3-4-Dihydroxyphenylacetate -> H+ + 2-Hydroxy-5-carboxymethylmuconate-Semialdehyde | cytosol | 1.13.11.15 | WP_027936976.1 | -
CMCMSAD: 4 carboxy 2 hydroxymuconate 6 semialdehyde dehydrogenase | H2O + NAD+ + 2-Hydroxy-5-carboxymethylmuconate-Semialdehyde -> 2 H+ + NADH + 5-Carboxymethyl-2-hydroxymuconate | cytosol | 1.2.1.60 | WP_018704317.1 | -
OPTCCL: 5 carboxy 2 oxohept 3 enedioate decarboxylation | H+ + 5-Carboxy-2-oxohept-3-enedioate -> CO2 + 2-Hydroxyhepta-2-4-dienedioate | cytosol | - | WP_027938319.1 | -

Genes: WP_018704317.1, WP_027936976.1, WP_027938319.1